# Glycolysis / Gluconeogenesis - Helicobacter bizzozeronii
KEGG pathway hbi00010
Organism: Helicobacter bizzozeronii (Prokaryotes > Bacteria > Campylobacterota > Helicobacter)
The steps and any description are KEGG's general ones. This genome's genes are matched to them by orthology.
Class: Metabolism > Carbohydrate metabolism

Glycolysis (Embden-Meyerhof pathway), glucose => pyruvate (module M00001, partly present):
1. alpha-D-Glucose => alpha-D-Glucose 6-phosphate. ATP + alpha-D-Glucose <=> ADP + alpha-D-Glucose 6-phosphate (R01786, EC 2.7.1.2). Catalysed by glucokinase: HBZC1_13390.
2. alpha-D-Glucose 6-phosphate <=> D-Fructose 6-phosphate (R13199, EC 5.3.1.9). Catalysed by glucose-6-phosphate isomerase: HBZC1_13400.
3. D-Fructose 6-phosphate => D-Fructose 1,6-bisphosphate. Reaction R00756 or R05805. No gene is listed for this step.
4. D-Fructose 1,6-bisphosphate <=> Glycerone phosphate + D-Glyceraldehyde 3-phosphate (R01068, EC 4.1.2.13). Catalysed by fructose-bisphosphate aldolase, class II: HBZC1_01700.
5. Glycerone phosphate <=> D-Glyceraldehyde 3-phosphate. D-Glyceraldehyde 3-phosphate <=> Glycerone phosphate (R01015, EC 5.3.1.1). Catalysed by triosephosphate isomerase (TIM): HBZC1_01890.
6. D-Glyceraldehyde 3-phosphate <=> 3-Phospho-D-glyceroyl phosphate. D-Glyceraldehyde 3-phosphate + Orthophosphate + NAD+ <=> 3-Phospho-D-glyceroyl phosphate + NADH + H+ (R01061, EC 1.2.1.12). Catalysed by glyceraldehyde 3-phosphate dehydrogenase (phosphorylating): HBZC1_11540, HBZC1_00990.
7. 3-Phospho-D-glyceroyl phosphate <=> 3-Phospho-D-glycerate. ATP + 3-Phospho-D-glycerate <=> ADP + 3-Phospho-D-glyceroyl phosphate (R01512, EC 2.7.2.3). Catalysed by phosphoglycerate kinase: HBZC1_11550.
8. 3-Phospho-D-glycerate <=> 2-Phospho-D-glycerate. 2-Phospho-D-glycerate <=> 3-Phospho-D-glycerate (R01518, EC 5.4.2.12). Catalysed by 2,3-bisphosphoglycerate-independent phosphoglycerate mutase: HBZC1_12620.
9. 2-Phospho-D-glycerate <=> Phosphoenolpyruvate. 2-Phospho-D-glycerate <=> Phosphoenolpyruvate + H2O (R00658, EC 4.2.1.11). Catalysed by enolase 1/2/3: HBZC1_15290.
10. Phosphoenolpyruvate => Pyruvate. Reaction R00200. No gene is listed for this step.

Further reactions:
- D-Fructose 1,6-bisphosphate => D-Fructose 6-phosphate. D-Fructose 1,6-bisphosphate + H2O <=> D-Fructose 6-phosphate + Orthophosphate (R00762, EC 3.1.3.11). Catalysed by fructose-1,6-bisphosphatase I: HBZC1_09440.
- Pyruvate <=> Acetyl-CoA. 2 Reduced ferredoxin + Acetyl-CoA + CO2 + 2 H+ <=> 2 Oxidized ferredoxin + Pyruvate + CoA (R01196, EC 1.2.7.1, 1.2.7.11). Catalysed by pyruvate ferredoxin oxidoreductase alpha subunit: HBZC1_16250; pyruvate ferredoxin oxidoreductase beta subunit: HBZC1_16240; pyruvate ferredoxin oxidoreductase delta subunit: HBZC1_16260; 2-oxoglutarate/2-oxoacid ferredoxin oxidoreductase subunit alpha: HBZC1_18730; 2-oxoglutarate/2-oxoacid ferredoxin oxidoreductase subunit beta: HBZC1_18720.
- beta-D-Glucose => beta-D-Glucose 6-phosphate. ATP + beta-D-Glucose <=> ADP + beta-D-Glucose 6-phosphate (R01600, EC 2.7.1.2). Catalysed by glucokinase: HBZC1_13390.
- alpha-D-Glucose 6-phosphate <=> beta-D-Glucose 6-phosphate (R02739, EC 5.3.1.9). Catalysed by glucose-6-phosphate isomerase: HBZC1_13400.
- alpha-D-Glucose 6-phosphate <=> beta-D-Fructose 6-phosphate (R02740, EC 5.3.1.9). Catalysed by glucose-6-phosphate isomerase: HBZC1_13400.
- Pyruvate <=> Phosphoenolpyruvate. ATP + Pyruvate + H2O <=> AMP + Phosphoenolpyruvate + Orthophosphate (R00199, EC 2.7.9.2). Catalysed by pyruvate, water dikinase: HBZC1_04590.
- Ethanol <=> Acetaldehyde. Ethanol + NADP+ <=> Acetaldehyde + NADPH + H+ (R00746, EC 1.1.1.2). Catalysed by alcohol dehydrogenase (NADP+): HBZC1_01820.
- D-Glucose 1-phosphate <=> alpha-D-Glucose 6-phosphate (R00959, EC 5.4.2.2). Catalysed by phosphomannomutase / phosphoglucomutase: HBZC1_03230.
